Organism: Zea mays CML322
Source: MaizeGDB_E2P2_CML322 E2P2 pathway table (computationally predicted pathway/genome database)

Steps:
1. NAD(P)H + 2-oxoglutarate + ammonium + H+ <=> NAD(P)+ + H2O + L-glutamate (EC 1.4.1.3)
   enzyme: glutamate dehydrogenase [NAD(P)(+)], encoded by Zm00025ab062140, Zm00025ab444820
2. L-glutamate + ATP => γ-L-glutamyl 5-phosphate + ADP (EC 2.7.2.11)
   enzyme: glutamate 5-kinase, encoded by Zm00025ab142800, Zm00025ab191280, Zm00025ab300760, Zm00025ab360630, Zm00025ab381480
3. γ-L-glutamyl 5-phosphate + NADPH + H+ => L-glutamate 5-semialdehyde + phosphate + NADP+ (EC 1.2.1.41)
   enzyme: glutamate-5-semialdehyde dehydrogenase, encoded by Zm00025ab142800, Zm00025ab191280, Zm00025ab300760, Zm00025ab360630, Zm00025ab381480
4. L-glutamate + L-glutamate 5-semialdehyde => L-ornithine + 2-oxoglutarate (EC 2.6.1.13)
   enzyme: ornithine aminotransferase, encoded by Zm00025ab052420

Genes (8): Zm00025ab062140, Zm00025ab444820, Zm00025ab142800, Zm00025ab191280, Zm00025ab300760, Zm00025ab360630, Zm00025ab381480, Zm00025ab052420

The pathway described above is: L-ornithine biosynthesis II

Identifier: ARGININE-SYN4-PWY
Pathway class: L-Ornithine Biosynthesis
Evidence in the reference record: computational

Summary (from the reference record of this pathway):
General Background L-ornithine is an amino acid, but it is not a component of proteins nor is it coded for by DNA. In mammals, it plays a role in the urea cycle for the disposal of ammonia where it is synthesized from L-arginine by arginase 1. It is also a precursor of L-arginine synthesis in the urea cycle and nitric oxide biosynthesis II (mammals). The initial steps of ornithine biosynthesis in lower organisms proceeds either via N acetylated intermediates or the use of a dedicated carrier protein to protect the intermediates. This is presumed to prevent the spontaneous cyclization of glutamate derivatives, which leads to proline biosynthesis [PMID 12633501]. Indeed in mammals, L-glutamate-5-semialdehyde can spontaneously cyclize to (S)-1-pyrroline-5-carboxylate, an intermediate in L-proline biosynthesis I. In lower organisms that lack the nitric oxide biosynthesis II (mammals) and urea cycle, ornithine participates in the de novo biosynthesis of L-arginine. About this Pathway This pathway describes the de novo biosynthesis of L-ornithine from 2-oxoglutarate which occurs in the mitochondria. L-glutamate is formed from 2-oxoglutarate within the mitochondrial matrix by the mitochondrial glutamate dehydrogenases [PMID 8207021]. L-glutamate is then converted to L-glutamate-5-semialdehyde by mitochondrial δ-1-pyrroline-5-carboxylate synthase [PMID 8761662]. The conversion of L-glutamate-5-semialdehyde to L-ornithine occurs within the mitochondrial lumen by ornithine aminotransferase [PMID 2507357]. At this point, L-ornithine can enter either nitric oxide biosynthesis II (mammals) or urea cycle to synthesize L-arginine.
